Vesicle trafficking > endocytic trafficking > ubiquitylated cargo adaptation
Durio zibethinus, MapMan bin assignment (PLAZA 5.0)

Identifier: 22.4.3
Parent bin: Vesicle trafficking > endocytic trafficking
Child terms with annotated genes: Vesicle trafficking > endocytic trafficking > ubiquitylated cargo adaptation > ubiquitin adaptor protein (TOL) (15); Vesicle trafficking > endocytic trafficking > ubiquitylated cargo adaptation > cargo deubiquitination (8)

Vesicle trafficking > endocytic trafficking > ubiquitylated cargo adaptation > ubiquitin adaptor protein (TOL) (15):
- Duzib151G0868
- Duzib138G1610
- Duzib128G1972
- Duzib150G0276
- Duzib133G0919
- Duzib187G0688
- Duzib106G0477
- Duzib177G0189
- Duzib116G0772
- Duzib093G2185
- Duzib187G1276
- Duzib212G0925
- Duzib147G1701
- Duzib168G2268
- Duzib268G0868

Vesicle trafficking > endocytic trafficking > ubiquitylated cargo adaptation > cargo deubiquitination (8):
Duzib052G0940, Duzib068G1410, Duzib084G0374, Duzib151G1064, Duzib205G0051, Duzib251G0017, Duzib268G0492, Duzib268G1062
